Organism: Streptomyces piniterrae. Proteins placed by automatic annotation (unreviewed entries).

Sub-pathway: XMP from IMP
Step 1 of 1: IMP dehydrogenase (EC 1.1.1.205). Genes: guaB (FCH28_19550, A0A4U0NDC6)
  IMP + NAD(+) + H2O = XMP + NADH + H(+) [RHEA:11708]

Pathway: XMP biosynthesis via de novo pathway (purine metabolism) in Streptomyces piniterrae.
